EMBL GEMs Rhodococcus triatomae DSM 44892: Carbohydrates and related molecules
Organism: Rhodococcus triatomae DSM 44892
9 reactions and 5 genes.
The model file names no subsystems; reactions are grouped by the subsystem or pathway that their identifiers have in BiGG, VMH, KEGG or MetaCyc, so a group may be only a fragment of its pathway.

- H2O + Nicotinamide adenine dinucleotide + Propanal -> 2 H+ + Nicotinamide adenine dinucleotide - reduced + Propionate (n-C3:0) in the cytosol. Aldehyde dehydrogenase  propanal  NAD, encoded by WP_072738860.1.
- H2O + Nicotinamide adenine dinucleotide + Aminoacetaldehyde -> Glycine + H+ + Nicotinamide adenine dinucleotide - reduced in the cytosol. Aldehyde dehydrogenase  aminoacetaldehyde  NAD, encoded by WP_072738860.1.
- H2O + Nicotinamide adenine dinucleotide + Hexanal -> 2 H+ + Hexanoate (n-C6:0) + Nicotinamide adenine dinucleotide - reduced in the cytosol. Aldehyde dehydrogenase  hexanal  NAD (EC 1.2.1.3, 1.2.1.36, 1.2.1.48), encoded by WP_072738860.1.
- L-Arabinose + H+ + Nicotinamide adenine dinucleotide phosphate - reduced <-> Nicotinamide adenine dinucleotide phosphate + L Arabinitol in the cytosol. Arabinose reductase (EC 1.1.1.2, 1.1.1.21), encoded by WP_072736272.1.
- H2O + Cellobiose -> 2 D-Glucose in the extracellular space. Beta glucosidase  cellobiose (EC 3.2.1.21, 3.2.1.74), encoded by WP_072738510.1.
- H2O + Alpha Methyl D glucoside -> D-Glucose + Methanol in the extracellular space. Beta glucosidase  methyl alpha D glucoside (EC 3.2.1.21), encoded by WP_072738510.1.
- H2O + Beta Methylglucoside -> D-Glucose + Methanol in the extracellular space. Beta glucosidase (EC 3.2.1.21), encoded by WP_072738510.1.
- 2-Methylcitrate <-> Methylisocitrate in the cytosol. Methyl cis aconitase, encoded by WP_072736119.1.
- Beta D glucose 6 phosphate <-> Beta D Glucose 1 phosphate in the cytosol. B phosphoglucomutase (EC 5.4.2.6), encoded by WP_072737330.1.